Purine biosynthesis in Bacterioplanes sanyensis NV9

Genome GCF_002237535.1 (Gammaproteobacteria); 18 of 20 orthologous groups present.

- PurF, Glutamine phosphoribosylpyrophosphate amidotransferase (COG0034; EC 2.4.2.14): CHH28_RS15050 (WP_094061082.1, 509 aa)
  5-phospho-beta-D-ribosylamine + L-glutamate + diphosphate = 5-phospho-alpha-D-ribose 1-diphosphate + L-glutamine + H2O
- PurD, Phosphoribosylamine-glycine ligase (COG0151; EC 6.3.4.13): CHH28_RS09690 (WP_094060123.1, 428 aa)
  5-phospho-beta-D-ribosylamine + glycine + ATP = N(1)-(5-phospho-beta-D-ribosyl)glycinamide + ADP + phosphate + H(+)
- PurN, Folate-dependent phosphoribosylglycinamide formyltransferase (COG0299; EC 2.1.2.2): CHH28_RS17525 (WP_094061535.1, 224 aa)
  N(1)-(5-phospho-beta-D-ribosyl)glycinamide + (6R)-10-formyltetrahydrofolate = N(2)-formyl-N(1)-(5-phospho-beta-D-ribosyl)glycinamide + (6S)-5,6,7,8-tetrahydrofolate + H(+)
- PurT, Formate-dependent phosphoribosylglycinamide formyltransferase (COG0027; EC 2.1.2.-): CHH28_RS15920 (WP_094061245.1, 412 aa)
- PurU, Formyltetrahydrofolate hydrolase (COG0788; EC 3.5.1.10): CHH28_RS01150 (WP_094058590.1, 283 aa)
  (6R)-10-formyltetrahydrofolate + H2O = (6S)-5,6,7,8-tetrahydrofolate + formate + H(+)
- PurL1, Phosphoribosylformylglycinamidine (FGAM) synthase, synthetase domain (COG0046; EC 6.3.5.3): CHH28_RS10005 (WP_094060174.1, 1300 aa)
  N(2)-formyl-N(1)-(5-phospho-beta-D-ribosyl)glycinamide + L-glutamine + ATP + H2O = 2-formamido-N(1)-(5-O-phospho-beta-D-ribosyl)acetamidine + L-glutamate + ADP + phosphate + H(+)
- PurL2, Phosphoribosylformylglycinamidine (FGAM) synthase, glutamine amidotransferase domain (COG0047; EC 6.3.5.3): CHH28_RS10005 (WP_094060174.1, 1300 aa)
  N(2)-formyl-N(1)-(5-phospho-beta-D-ribosyl)glycinamide + L-glutamine + ATP + H2O = 2-formamido-N(1)-(5-O-phospho-beta-D-ribosyl)acetamidine + L-glutamate + ADP + phosphate + H(+)
- PurM, Phosphoribosylaminoimidazole (AIR) synthetase (COG0150; EC 6.3.3.1): CHH28_RS17520 (WP_094061534.1, 349 aa)
  2-formamido-N(1)-(5-O-phospho-beta-D-ribosyl)acetamidine + ATP = 5-amino-1-(5-phospho-beta-D-ribosyl)imidazole + ADP + phosphate + H(+)
- PurK, Phosphoribosylaminoimidazole carboxylase (NCAIR synthetase) (COG0026; EC 6.3.4.18): CHH28_RS17015 (WP_094061442.1, 358 aa)
  5-amino-1-(5-phospho-beta-D-ribosyl)imidazole + hydrogencarbonate + ATP = 5-carboxyamino-1-(5-phospho-D-ribosyl)imidazole + ADP + phosphate + 2 H(+)
- PurE, Phosphoribosylcarboxyaminoimidazole (NCAIR) mutase (COG0041; EC 5.4.99.18): CHH28_RS17010 (WP_094061441.1, 164 aa)
  5-carboxyamino-1-(5-phospho-D-ribosyl)imidazole + H(+) = 5-amino-1-(5-phospho-D-ribosyl)imidazole-4-carboxylate
- PurC, Phosphoribosylaminoimidazole-succinocarboxamide (SAICAR) synthase (COG0152; EC 6.3.2.6): CHH28_RS12650 (WP_094060649.1, 236 aa)
  5-amino-1-(5-phospho-D-ribosyl)imidazole-4-carboxylate + L-aspartate + ATP = (2S)-2-[5-amino-1-(5-phospho-beta-D-ribosyl)imidazole-4-carboxamido]succinate + ADP + phosphate + 2 H(+)
- PurB, Adenylosuccinate lyase (COG0015; EC 4.3.2.2): CHH28_RS15555 (WP_094062108.1, 455 aa)
  (1) N(6)-(1,2-dicarboxyethyl)-AMP = fumarate + AMP. (2) (2S)-2-[5-amino-1-(5-phospho-beta-D-ribosyl)imidazole-4-carboxamido]succinate = 5-amino-1-(5-phospho-beta-D-ribosyl)imidazole-4-carboxamide + fumarate
- PurH, Phosphoribosylaminoimidazolecarboxamide formyltransferase (AICAR transformylase) (COG0138; EC 2.1.2.3): CHH28_RS09695 (WP_094060124.1, 536 aa)
  (6R)-10-formyltetrahydrofolate + 5-amino-1-(5-phospho-beta-D-ribosyl)imidazole-4-carboxamide = 5-formamido-1-(5-phospho-D-ribosyl)imidazole-4-carboxamide + (6S)-5,6,7,8-tetrahydrofolate
- PurO, Archaeal IMP cyclohydrolase (COG3363; EC 3.5.4.10): CHH28_RS06705 (WP_094059583.1, 215 aa)
  IMP + H2O = 5-formamido-1-(5-phospho-D-ribosyl)imidazole-4-carboxamide
- PurA, Adenylosuccinate synthase (COG0104; EC 6.3.4.4): CHH28_RS09500 (WP_094060088.1, 430 aa)
  IMP + L-aspartate + GTP = N(6)-(1,2-dicarboxyethyl)-AMP + GDP + phosphate + 2 H(+)
- GuaB, IMP dehydrogenase/GMP reductase (COG0516; EC 1.1.1.205): CHH28_RS15365 (WP_094061140.1, 494 aa)
  IMP + NAD(+) + H2O = XMP + NADH + H(+)
- GuaA1, GMP synthase, glutamine amidotransferase domain (COG0518; EC 6.3.5.2): CHH28_RS15360 (WP_094061139.1, 526 aa), CHH28_RS18455 (WP_094061691.1, 235 aa)
  XMP + L-glutamine + ATP + H2O = GMP + L-glutamate + AMP + diphosphate + 2 H(+)
- GuaA2, GMP synthase, PP-ATPase domain/subunit (COG0519; EC 6.3.5.2): CHH28_RS15360 (WP_094061139.1, 526 aa)
  XMP + L-glutamine + ATP + H2O = GMP + L-glutamate + AMP + diphosphate + 2 H(+)
Not found in this genome: PurS (COG1828), PurP (COG1759)
